Galactose metabolism in Amphritea atlantica DSM 18887
Subsystem of EMBL GEMs Amphritea atlantica DSM 18887, a genome-scale metabolic model of Amphritea atlantica DSM 18887. It holds 3 reactions.
The model file names no subsystems; reactions are grouped by the subsystem or pathway that their identifiers have in BiGG, VMH, KEGG or MetaCyc, so a group may be only a fragment of its pathway.

- Alpha-D-Galactose 1-phosphate + H+ + UTP ⇌ Diphosphate + UDPgalactose in the cytosol. Galactose 1 phosphate uridylyltransferase (EC 2.7.7.64), no gene assigned.
- H2O + Tryptophanyl-beta-D-glucuronide → D-Glucuronate + H+ + L-Tryptophan in the cytosol. Beta-glucuronidase (tryptophanyl), no gene assigned.
- L-Tryptophan + UDP-D-glucuronate ⇌ UDP + Tryptophanyl-beta-D-glucuronide in the cytosol. Glucuronosyltransferase (tryptophanyl), no gene assigned.